# D-Amino acid metabolism - Anoxybacillus gonensis
KEGG pathway agn00470
Organism: Anoxybacillus gonensis (Prokaryotes > Bacteria > Bacilli > Anoxybacillus)
Genes are placed on KEGG's reference pathway by orthology. The organism may not use every step.
Only part of this genome's gene assignments is listed here.
Class: Metabolism > Metabolism of other amino acids

## Reactions
- L-Alanine <=> D-Alanine (R00401, EC 5.1.1.1). Catalysed by alanine racemase: AFK25_01095.
- D-Alanine => D-Alanyl-D-alanine. ATP + 2 D-Alanine <=> ADP + Orthophosphate + D-Alanyl-D-alanine (R01150, EC 6.3.2.4). Catalysed by D-alanine-D-alanine ligase: ddl (AFK25_01070).
- D-Glutamine => D-Glutamate. D-Glutamine + H2O <=> D-Glutamate + Ammonia (R01579, EC 3.5.1.2). Catalysed by phosphoribosylformylglycinamidine synthase subunit PurQ / glutaminase: AFK25_01310.
- D-Glutamate => UDP-N-acetylmuramoyl-L-alanyl-D-glutamate. ATP + UDP-N-acetylmuramoyl-L-alanine + D-Glutamate <=> ADP + Orthophosphate + UDP-N-acetylmuramoyl-L-alanyl-D-glutamate (R02783, EC 6.3.2.9). Catalysed by UDP-N-acetylmuramoylalanine--D-glutamate ligase: murD (AFK25_05215).
- L-Glutamate <=> D-Glutamate (R00260, EC 5.1.1.3). Catalysed by glutamate racemase: AFK25_11225.
- L-Ornithine <=> D-Ornithine (R00672, EC 5.1.1.12). Catalysed by ornithine racemase: AFK25_04205.
- LL-2,6-Diaminoheptanedioate <=> meso-2,6-Diaminoheptanedioate (R02735, EC 5.1.1.7). Catalysed by diaminopimelate epimerase: AFK25_12580.
- meso-2,6-Diaminoheptanedioate => L-Lysine. meso-2,6-Diaminoheptanedioate <=> L-Lysine + CO2 (R00451, EC 4.1.1.20). Catalysed by diaminopimelate decarboxylase: AFK25_09365.
